Organism: Oceanococcus atlanticus. Proteins placed by automatic annotation (unreviewed entries).

Sub-pathway: (S)-dihydroorotate from bicarbonate
Step 1 of 3: carbamoyl-phosphate synthase (glutamine-hydrolyzing) (EC 6.3.5.5); glutaminase (EC 3.5.1.2). Genes: carA (ATO7_12688, A0A1Y1SC72)
  hydrogencarbonate + L-glutamine + 2 ATP + H2O = carbamoyl phosphate + L-glutamate + 2 ADP + phosphate + 2 H(+) [RHEA:18633]
  L-glutamine + H2O = L-glutamate + NH4(+) [RHEA:15889]
Step 1 of 3: carbamoyl-phosphate synthase (glutamine-hydrolyzing) (EC 6.3.5.5); carbamoyl-phosphate synthase (ammonia) (EC 6.3.4.16). Genes: carB (ATO7_12693, A0A1Y1SD84)
  hydrogencarbonate + L-glutamine + 2 ATP + H2O = carbamoyl phosphate + L-glutamate + 2 ADP + phosphate + 2 H(+) [RHEA:18633]
  hydrogencarbonate + NH4(+) + 2 ATP = carbamoyl phosphate + 2 ADP + phosphate + 2 H(+) [RHEA:18029]
Step 2 of 3: aspartate carbamoyltransferase (EC 2.1.3.2). Genes: pyrB (ATO7_10692, A0A1Y1SFQ2)
  carbamoyl phosphate + L-aspartate = N-carbamoyl-L-aspartate + phosphate + H(+) [RHEA:20013]
Step 3 of 3: dihydroorotase (EC 3.5.2.3). Genes: pyrC (ATO7_06070, A0A1Y1SIC2)
  (S)-dihydroorotate + H2O = N-carbamoyl-L-aspartate + H(+) [RHEA:24296]

Sub-pathway: orotate from (S)-dihydroorotate (quinone route)
Step 1 of 1: dihydroorotate dehydrogenase (quinone) (EC 1.3.5.2). Genes: pyrD (ATO7_12958, A0A1Y1SC36)
  (S)-dihydroorotate + a quinone = orotate + a quinol [RHEA:30187]

Sub-pathway: UMP from orotate
Step 1 of 2: orotate phosphoribosyltransferase (EC 2.4.2.10). Genes: pyrE (ATO7_15727, A0A1Y1SA91)
  orotidine 5'-phosphate + diphosphate = orotate + 5-phospho-alpha-D-ribose 1-diphosphate [RHEA:10380]
Step 2 of 2: orotidine-5'-phosphate decarboxylase (EC 4.1.1.23). Genes: pyrF (ATO7_14988, A0A1Y1SAT6)
  orotidine 5'-phosphate + H(+) = UMP + CO2 [RHEA:11596]

Pathway: UMP biosynthesis via de novo pathway (pyrimidine metabolism) in Oceanococcus atlanticus.
